Organism: Lacticaseibacillus camelliae DSM 22697 = JCM 13995. Proteins placed by automatic annotation (unreviewed entries).

Sub-pathway: IMP from 5-formamido-1-(5-phospho-D-ribosyl)imidazole-4-carboxamide
Step 1 of 1: IMP cyclohydrolase (EC 3.5.4.10); phosphoribosylaminoimidazolecarboxamide formyltransferase (EC 2.1.2.3). Genes: purH (FC75_GL001104, A0A0R2F967)
  IMP + H2O = 5-formamido-1-(5-phospho-D-ribosyl)imidazole-4-carboxamide [RHEA:18445]
  (6R)-10-formyltetrahydrofolate + 5-amino-1-(5-phospho-beta-D-ribosyl)imidazole-4-carboxamide = 5-formamido-1-(5-phospho-D-ribosyl)imidazole-4-carboxamide + (6S)-5,6,7,8-tetrahydrofolate [RHEA:22192]

Sub-pathway: N(1)-(5-phospho-D-ribosyl)glycinamide from 5-phospho-alpha-D-ribose 1-diphosphate
Step 1 of 2: amidophosphoribosyltransferase (EC 2.4.2.14). Genes: purF (FC75_GL001101, A0A0R2FBQ8)
  5-phospho-beta-D-ribosylamine + L-glutamate + diphosphate = 5-phospho-alpha-D-ribose 1-diphosphate + L-glutamine + H2O [RHEA:14905]
Step 2 of 2: phosphoribosylamine--glycine ligase (EC 6.3.4.13). Genes: purD (FC75_GL001105, A0A0R2FJF1)
  5-phospho-beta-D-ribosylamine + glycine + ATP = N(1)-(5-phospho-beta-D-ribosyl)glycinamide + ADP + phosphate + H(+) [RHEA:17453]

Sub-pathway: N(2)-formyl-N(1)-(5-phospho-D-ribosyl)glycinamide from N(1)-(5-phospho-D-ribosyl)glycinamide (10-formyl THF route)
Step 1 of 1: phosphoribosylglycinamide formyltransferase 1 (EC 2.1.2.2). Genes: purN (FC75_GL001103, A0A0R2F979)
  N(1)-(5-phospho-beta-D-ribosyl)glycinamide + (6R)-10-formyltetrahydrofolate = N(2)-formyl-N(1)-(5-phospho-beta-D-ribosyl)glycinamide + (6S)-5,6,7,8-tetrahydrofolate + H(+) [RHEA:15053]

Sub-pathway: 5-amino-1-(5-phospho-D-ribosyl)imidazole from N(2)-formyl-N(1)-(5-phospho-D-ribosyl)glycinamide
Step 1 of 2: phosphoribosylformylglycinamidine synthase (EC 6.3.5.3). Genes: purS (FC75_GL001098, A0A0R2F9E9), purL (FC75_GL001100, A0A0R2FFW7)
  N(2)-formyl-N(1)-(5-phospho-beta-D-ribosyl)glycinamide + L-glutamine + ATP + H2O = 2-formamido-N(1)-(5-O-phospho-beta-D-ribosyl)acetamidine + L-glutamate + ADP + phosphate + H(+) [RHEA:17129]
Step 1 of 2: phosphoribosylformylglycinamidine synthase (EC 6.3.5.3); glutaminase (EC 3.5.1.2). Genes: purQ (FC75_GL001099, A0A0R2FL11)
  N(2)-formyl-N(1)-(5-phospho-beta-D-ribosyl)glycinamide + L-glutamine + ATP + H2O = 2-formamido-N(1)-(5-O-phospho-beta-D-ribosyl)acetamidine + L-glutamate + ADP + phosphate + H(+) [RHEA:17129]
  L-glutamine + H2O = L-glutamate + NH4(+) [RHEA:15889]
Step 2 of 2: phosphoribosylformylglycinamidine cyclo-ligase (EC 6.3.3.1). Genes: purM (FC75_GL001102, A0A0R2FIN9)
  2-formamido-N(1)-(5-O-phospho-beta-D-ribosyl)acetamidine + ATP = 5-amino-1-(5-phospho-beta-D-ribosyl)imidazole + ADP + phosphate + H(+) [RHEA:23032]

Sub-pathway: 5-amino-1-(5-phospho-D-ribosyl)imidazole-4-carboxylate from 5-amino-1-(5-phospho-D-ribosyl)imidazole (N5-CAIR route)
Step 1 of 2: 5-(carboxyamino)imidazole ribonucleotide synthase (EC 6.3.4.18). Genes: purK (FC75_GL001096, A0A0R2F981)
  5-amino-1-(5-phospho-beta-D-ribosyl)imidazole + hydrogencarbonate + ATP = 5-carboxyamino-1-(5-phospho-D-ribosyl)imidazole + ADP + phosphate + 2 H(+) [RHEA:19317]
Step 2 of 2: 5-(carboxyamino)imidazole ribonucleotide mutase (EC 5.4.99.18). Genes: purE (FC75_GL001095, A0A0R2F957)
  5-carboxyamino-1-(5-phospho-D-ribosyl)imidazole + H(+) = 5-amino-1-(5-phospho-D-ribosyl)imidazole-4-carboxylate [RHEA:13193]

Sub-pathway: 5-amino-1-(5-phospho-D-ribosyl)imidazole-4-carboxamide from 5-amino-1-(5-phospho-D-ribosyl)imidazole-4-carboxylate
Step 1 of 2: phosphoribosylaminoimidazolesuccinocarboxamide synthase (EC 6.3.2.6). Genes: purC (FC75_GL001097, A0A0R2F960)
  5-amino-1-(5-phospho-D-ribosyl)imidazole-4-carboxylate + L-aspartate + ATP = (2S)-2-[5-amino-1-(5-phospho-beta-D-ribosyl)imidazole-4-carboxamido]succinate + ADP + phosphate + 2 H(+) [RHEA:22628]
Step 2 of 2: adenylosuccinate lyase (EC 4.3.2.2). Genes: FC75_GL001424 (A0A0R2F560)
  (2S)-2-[5-amino-1-(5-phospho-beta-D-ribosyl)imidazole-4-carboxamido]succinate = 5-amino-1-(5-phospho-beta-D-ribosyl)imidazole-4-carboxamide + fumarate [RHEA:23920]
  N(6)-(1,2-dicarboxyethyl)-AMP = fumarate + AMP [RHEA:16853]

Pathway: IMP biosynthesis via de novo pathway (purine metabolism) in Lacticaseibacillus camelliae DSM 22697 = JCM 13995.
